Organism: Echinococcus granulosus. Proteins placed by automatic annotation (unreviewed entries).

Sub-pathway: (S)-lactate from pyruvate
Step 1 of 1: L-lactate dehydrogenase (EC 1.1.1.27). Genes: LDH (H8XWJ6), J7F558, EGR_11159 (W6UKH2), EGR_03412 (W6UL43), EGR_02865 (W6UVI3)
  (S)-lactate + NAD(+) = pyruvate + NADH + H(+) [RHEA:23444]

Pathway: pyruvate fermentation to lactate (fermentation) in Echinococcus granulosus.
